1-deoxy-D-xylulose 5-phosphate biosynthesis in Polaribacter butkevichii

Class: Metabolic intermediate biosynthesis. Proteins placed by automatic annotation (unreviewed entries).

Sub-pathway: 1-deoxy-D-xylulose 5-phosphate from D-glyceraldehyde 3-phosphate and pyruvate
Step 1 of 1: 1-deoxy-D-xylulose-5-phosphate synthase (EC 2.2.1.7). Genes: dxs (BTO14_13160, A0A2P6C7V4)
  D-glyceraldehyde 3-phosphate + pyruvate + H(+) = 1-deoxy-D-xylulose 5-phosphate + CO2 [RHEA:12605]
